Organism: Candidatus Methanoplasma termitum. Proteins placed by automatic annotation (unreviewed entries).

Other members. Genes: Mpt1_c07080 (A0A0A7LE99)

Pathway: siroheme biosynthesis (porphyrin-containing compound metabolism) in Candidatus Methanoplasma termitum.
